L-threonine biosynthesis in Nesterenkonia sandarakina

Class: Amino-acid biosynthesis. Proteins placed by automatic annotation (unreviewed entries).

Sub-pathway: L-threonine from L-aspartate
Step 1 of 5: aspartate kinase (EC 2.7.2.4). Genes: BCL67_10535 (A0A2T0YQK2), HNR11_001335 (A0A7Z0E8B2)
  L-aspartate + ATP = 4-phospho-L-aspartate + ADP [RHEA:23776]
Step 3 of 5: homoserine dehydrogenase (EC 1.1.1.3). Genes: BCL67_101281 (A0A2T0YT83), HNR11_002487 (A0A7Z0EAH5)
  L-homoserine + NAD(+) = L-aspartate 4-semialdehyde + NADH + H(+) [RHEA:15757]
  L-homoserine + NADP(+) = L-aspartate 4-semialdehyde + NADPH + H(+) [RHEA:15761]
Step 4 of 5: homoserine kinase (EC 2.7.1.39). Genes: thrB (BCL67_101279, A0A2T0YT41), thrB (HNR11_002485, A0A7Z0EA96)
  L-homoserine + ATP = O-phospho-L-homoserine + ADP + H(+) [RHEA:13985]
Step 5 of 5: threonine synthase (EC 4.2.3.1). Genes: BCL67_101280 (A0A2T0YT56), HNR11_002486 (A0A7Z0EA94)
  O-phospho-L-homoserine + H2O = L-threonine + phosphate [RHEA:10840]
